N(7)-methylguanine-tRNA biosynthesis in Puccinia graminis f. sp. tritici CRL 75-36-700-3

Class: tRNA modification. Proteins placed by automatic annotation (unreviewed entries).

Member: tRNA (guanine(46)-N(7))-methyltransferase (EC 2.1.1.33). Genes: TRM8 (PGTG_09861, E3KF66)
  guanosine(46) in tRNA + S-adenosyl-L-methionine = N(7)-methylguanosine(46) in tRNA + S-adenosyl-L-homocysteine [RHEA:42708]
